MapMan bin: RNA processing > organelle machinery > RNA modification > C-to-U RNA editing > RNA editing factor (ORRM)
Species: Punica granatum
Database: MapMan bin assignment (PLAZA 5.0)
Identifier: 16.11.3.3.2
Parent bin: RNA processing > organelle machinery > RNA modification > C-to-U RNA editing

Genes assigned to this bin (6):
- PGR004G2423
- PGR004G0745
- PGR031G2783
- PGR044G2274
- PGR142G0464
- PGR142G2815
